Organism: Rattus norvegicus (translated from human by orthology)
Evidence: text mining, prediction, high-throughput screens or automatic expansion of pathway diagrams; not curated as such by hand

Text-mined or predicted regulation:
- Sp1 (Transcription factor Sp1) induces transcription of [this gene product] [GEREDB; PMID 17321075]
- Sp3 induces transcription of [this gene product] [GEREDB; PMID 17321075]
- Transcription factors without a cited paper, each regulates transcription of [this gene product]: A0A8I5ZMQ8, A6IHU9, Esr1, Foxa1, Gata2, Gata3, Tal1, Tfap2c [PAZAR, DoRothEA confidence D]; Kmt2a [ReMap, DoRothEA confidence D]

Target: Htr7
Identifier: P32305
Protein name: 5-hydroxytryptamine receptor 7